AGORA2 Candidatus Dorea massiliensis AP6: Pyrimidine synthesis
Organism: Candidatus Dorea massiliensis AP6
21 reactions and 17 genes.

reaction | equation | compartment | EC | gene rule | PMID
CBPS: Carbamoyl-Phosphate Synthase (Glutamine-Hydrolysing) | 2 ATP + L-glutamine + Water + Bicarbonate => 2 ADP + Carbamoyl phosphate + L-glutamate + 2 proton + hydrogenphosphate | cytosol | 6.3.5.5 | BN347_RS10695 and BN347_RS10700 | -
ASPCT: aspartate carbamoyltransferase | L-aspartate + Carbamoyl phosphate => N-Carbamoyl-L-aspartate + proton + hydrogenphosphate | cytosol | 2.1.3.2 | BN347_RS12945 | -
DHORTS: Dihydroorotase | (S)-dihydroorotate + Water <=> N-Carbamoyl-L-aspartate + proton | cytosol | 3.5.2.3 | BN347_RS12940 | -
DHORD2: dihydoorotic acid dehydrogenase (quinone8) | (S)-dihydroorotate + Ubiquinone-8 => Orotate + Ubiquinol-8 | cytosol | 1.3.5.2 | (BN347_RS07995 or BN347_RS12930) and BN347_RS12935 | -
OROTPT: Orotidine-5-phosphate pyrophosphate phosphoribosyltransferase | Orotate + 5-Phospho-alpha-D-ribose 1-diphosphate => Orotidine 5-phosphate + Diphosphate | cytosol | 2.4.2.10 | BN347_RS12925 | -
DHORD5: dihydroorotic acid (menaquinone-8) | (S)-dihydroorotate + Menaquinone 8 => Menaquinol 8 + Orotate | cytosol | 1.3.5.2 | (BN347_RS12930 or BN347_RS07995) and BN347_RS12935 | -
URIK1: Uridine Kinase (ATP:Uridine) | ATP + Uridine => ADP + proton + UMP | cytosol | 2.7.1.213, 2.7.1.48 | BN347_RS06095 or BN347_RS09450 | -
URIK10: cytidine kinase (dCTP:Cytidine) | Cytidine + dCTP => CMP + dCDP + proton | cytosol | 2.7.1.48 | BN347_RS06095 | -
URIK11: cytidine kinase (dUTP:Cytidine) | Cytidine + dUTP => CMP + dUDP + proton | cytosol | 2.7.1.48 | BN347_RS06095 | -
URIK12: cytidine kinase (dATP:Cytidine) | Cytidine + dATP => CMP + dADP + proton | cytosol | 2.7.1.48 | BN347_RS06095 | -
URIK13: cytidine kinase (dGTP:Cytidine) | Cytidine + dGTP => CMP + dGDP + proton | cytosol | 2.7.1.48 | BN347_RS06095 | -
URIK14: cytidine kinase (dTTP:Cytidine) | Cytidine + dTTP => CMP + dTDP + proton | cytosol | 2.7.1.48 | BN347_RS06095 | -
URIK2: uridine kinase (GTP:Uridine) | GTP + Uridine => GDP + proton + UMP | cytosol | 2.7.1.48 | BN347_RS06095 or BN347_RS09450 | -
URIK3: uridine kinase (ITP:Uridine) | ITP(3-) + Uridine => proton + IDP(3-) + UMP | cytosol | 2.7.1.48 | BN347_RS06095 or BN347_RS09450 | -
URIK4: uridine kinase (UTP:Uridine) | Uridine + UTP => proton + UDP + UMP | cytosol | 2.7.1.48 | BN347_RS06095 | -
URIK5: uridine kinase (dCTP:Uridine) | dCTP + Uridine => dCDP + proton + UMP | cytosol | 2.7.1.48 | BN347_RS06095 | -
URIK6: uridine kinase (dUTP:Uridine) | dUTP + Uridine => dUDP + proton + UMP | cytosol | 2.7.1.48 | BN347_RS06095 | -
URIK7: uridine kinase (dATP:Uridine) | dATP + Uridine => dADP + proton + UMP | cytosol | 2.7.1.48 | BN347_RS06095 | -
URIK8: uridine kinase (dGTP:Uridine) | dGTP + Uridine => dGDP + proton + UMP | cytosol | 2.7.1.48 | BN347_RS06095 | -
URIK9: uridine kinase (dTTP:Uridine) | dTTP + Uridine => dTDP + proton + UMP | cytosol | 2.7.1.48 | BN347_RS06095 | -
YUMPS: yUMP synthetase | alpha-D-Ribose 5-phosphate + uracil <=> Water + Pseudouridine 5-phosphate | cytosol | 4.2.1.70 | ((BN347_RS03765 or BN347_RS15935) and BN347_RS02150) or ((BN347_RS12250 or BN347_RS03650) and unknown genes and BN347_RS09530 and BN347_RS07550) | -

Genes: BN347_RS12945, BN347_RS10695, BN347_RS10700, BN347_RS07995, BN347_RS12930, BN347_RS12935, BN347_RS12940, BN347_RS12925, BN347_RS06095, BN347_RS09450, BN347_RS03765, BN347_RS15935, BN347_RS02150, BN347_RS12250, BN347_RS03650, BN347_RS09530, BN347_RS07550